EMBL GEMs Aquamicrobium defluvii W13Z1: Carbohydrates and related molecules
Organism: Aquamicrobium defluvii W13Z1
6 reactions and 4 genes.
The model file names no subsystems; reactions are grouped by the subsystem or pathway that their identifiers have in BiGG, VMH, KEGG or MetaCyc, so a group may be only a fragment of its pathway.

1. Aldehyde dehydrogenase  propanal  NAD
   H2O + NAD+ + Propanal => 2 H+ + NADH + Propionate (n-C3:0)  (cytosol)
   Genes: WP_035033337.1

2. FORAMD, EC 3.5.1.49
   H2O + Formamide => Formate + Ammonium  (cytosol)
   Genes: WP_035026358.1

3. Glyoxalate carboligase, EC 4.1.1.47
   2 Glyoxylate + H+ => CO2 + 2 Hydroxy 3 oxopropanoate  (cytosol)

4. 2 hydroxy 3 oxopropionate reductase  NAD, EC 1.1.1, 1.1.1.60
   (R)-Glycerate + NAD+ <=> H+ + NADH + 2 Hydroxy 3 oxopropanoate  (cytosol)
   Genes: WP_035026063.1

5. Inositol catabolic reactions  lumped
   ATP + 2-Inosose => ADP + Dihydroxyacetone phosphate + 2 H+ + Malonate semialdehyde  (cytosol)

6. B phosphoglucomutase, EC 5.4.2.6
   Beta D glucose 6 phosphate <=> Beta D Glucose 1 phosphate  (cytosol)
   Genes: WP_035029835.1